Organism: Desulfonatronum thiosulfatophilum. Proteins placed by automatic annotation (unreviewed entries).

Other members. Genes: SAMN05660653_00254 (A0A1G6A9P1)

Pathway: XMP biosynthesis via salvage pathway (purine metabolism) in Desulfonatronum thiosulfatophilum.
